# Multi-process regulation > TOR (Target Of Rapamycin) signalling > TORC complex > phosphatidylinositol kinase component TOR

Organism: Calamus simplicifolius
Source: MapMan bin assignment (PLAZA 5.0)

Genes assigned to this bin (2):
- CALSI_Maker00044339
- CALSI_Maker00011685

Identifier: 27.10.1.1
Parent bin: Multi-process regulation > TOR (Target Of Rapamycin) signalling > TORC complex
